# Virion - Ebolavirus, Lyssavirus and Morbillivirus - Apis cerana (Asiatic honeybee)
KEGG pathway acer03265
Organism: Apis cerana (Asiatic honeybee) (Eukaryotes > Animals > Insects > Hymenoptera)
Projected from a reference pathway through KEGG orthologs, so not all of it need apply to this organism.
Class: Genetic Information Processing > Information processing in viruses

Genes:
108002062: NPC intracellular cholesterol transporter 1 [K12385]
Npc1a (107994431): LOW QUALITY PROTEIN: NPC intracellular cholesterol transporter 1 [K12385]
107997528: NPC intracellular cholesterol transporter 1 homolog 1b-like [K12385]
Fas2 (108004367): fasciclin-2 isoform X1 [K06491]
